# LOC100515209
Organism: Sus scrofa

Receptors in cell-cell communication lists:
MUC1: listed by ConnectomeDB2025; inferred from the human pair; PMID 24045940, 27595232